UMP biosynthesis via de novo pathway in Mycobacterium botniense

Class: Pyrimidine metabolism. Proteins placed by automatic annotation (unreviewed entries).

Sub-pathway: (S)-dihydroorotate from bicarbonate
Step 1 of 3: carbamoyl-phosphate synthase (glutamine-hydrolyzing) (EC 6.3.5.5); glutaminase (EC 3.5.1.2). Genes: carA (MBOT_35060, A0A7I9Y253)
  hydrogencarbonate + L-glutamine + 2 ATP + H2O = carbamoyl phosphate + L-glutamate + 2 ADP + phosphate + 2 H(+) [RHEA:18633]
  L-glutamine + H2O = L-glutamate + NH4(+) [RHEA:15889]
Step 1 of 3: carbamoyl-phosphate synthase (glutamine-hydrolyzing) (EC 6.3.5.5); carbamoyl-phosphate synthase (ammonia) (EC 6.3.4.16). Genes: carB (MBOT_35050, A0A7I9Y283)
  hydrogencarbonate + L-glutamine + 2 ATP + H2O = carbamoyl phosphate + L-glutamate + 2 ADP + phosphate + 2 H(+) [RHEA:18633]
  hydrogencarbonate + NH4(+) + 2 ATP = carbamoyl phosphate + 2 ADP + phosphate + 2 H(+) [RHEA:18029]
Step 2 of 3: aspartate carbamoyltransferase (EC 2.1.3.2). Genes: pyrB (MBOT_35080, A0A7I9Y2N1)
  carbamoyl phosphate + L-aspartate = N-carbamoyl-L-aspartate + phosphate + H(+) [RHEA:20013]
Step 3 of 3: dihydroorotase (EC 3.5.2.3). Genes: pyrC (MBOT_35070, A0A7I9Y236)
  (S)-dihydroorotate + H2O = N-carbamoyl-L-aspartate + H(+) [RHEA:24296]

Sub-pathway: orotate from (S)-dihydroorotate (quinone route)
Step 1 of 1: dihydroorotate dehydrogenase (quinone) (EC 1.3.5.2). Genes: pyrD (MBOT_29580, A0A7I9Y0W8)
  (S)-dihydroorotate + a quinone = orotate + a quinol [RHEA:30187]

Sub-pathway: UMP from orotate
Step 1 of 2: orotate phosphoribosyltransferase (EC 2.4.2.10). Genes: pyrE (MBOT_09110, A0A7I9XVA4)
  orotidine 5'-phosphate + diphosphate = orotate + 5-phospho-alpha-D-ribose 1-diphosphate [RHEA:10380]
Step 2 of 2: orotidine-5'-phosphate decarboxylase (EC 4.1.1.23). Genes: pyrF (MBOT_35040, A0A7I9Y242)
  orotidine 5'-phosphate + H(+) = UMP + CO2 [RHEA:11596]
